Pyruvate metabolism - Micrococcus porci
KEGG pathway mpor00620
Organism: Micrococcus porci (Prokaryotes > Bacteria > Actinomycetota > Micrococcus)
The steps and any description are KEGG's general ones. This genome's genes are matched to them by orthology.
Class: Metabolism > Carbohydrate metabolism

Pyruvate oxidation, pyruvate => acetyl-CoA (module M00307, complete in this genome)
(1) Pyruvate + Thiamin diphosphate => 2-(alpha-Hydroxyethyl)thiamine diphosphate. Pyruvate + Thiamin diphosphate <=> 2-(alpha-Hydroxyethyl)thiamine diphosphate + CO2 (R00014, EC 1.2.4.1). Catalysed by pyruvate dehydrogenase E1 component: aceE (KW076_09635).
(2) 2-(alpha-Hydroxyethyl)thiamine diphosphate + Enzyme N6-(lipoyl)lysine <=> [Dihydrolipoyllysine-residue acetyltransferase] S-acetyldihydrolipoyllysine + Thiamin diphosphate (R03270, EC 1.2.4.1). Catalysed by pyruvate dehydrogenase E1 component: aceE.
(3) [Dihydrolipoyllysine-residue acetyltransferase] S-acetyldihydrolipoyllysine <=> Acetyl-CoA + Enzyme N6-(dihydrolipoyl)lysine. Acetyl-CoA + Enzyme N6-(dihydrolipoyl)lysine <=> CoA + [Dihydrolipoyllysine-residue acetyltransferase] S-acetyldihydrolipoyllysine (R02569, EC 2.3.1.12). Catalysed by pyruvate dehydrogenase E2 component (dihydrolipoyllysine-residue acetyltransferase): sucB (KW076_07350).
* Alternative to steps 1-3: Pyruvate => Acetyl-CoA. Pyruvate + CoA + NAD+ <=> Acetyl-CoA + CO2 + NADH + H+ (R00209, EC 1.2.1.104). Catalysed by pyruvate dehydrogenase E1 component: aceE; dihydrolipoyl dehydrogenase: lpdA (KW076_07355); pyruvate dehydrogenase E2 component (dihydrolipoyllysine-residue acetyltransferase): sucB.
(4) Enzyme N6-(dihydrolipoyl)lysine <=> Enzyme N6-(lipoyl)lysine. Enzyme N6-(dihydrolipoyl)lysine + NAD+ <=> Enzyme N6-(lipoyl)lysine + NADH + H+ (R07618, EC 1.8.1.4). Catalysed by dihydrolipoyl dehydrogenase: lpdA.

Phosphate acetyltransferase-acetate kinase pathway, acetyl-CoA => acetate (module M00579, complete in this genome)
(1) Acetyl-CoA <=> Acetyl phosphate. Acetyl-CoA + Orthophosphate <=> CoA + Acetyl phosphate (R00230, EC 2.3.1.8). Catalysed by phosphate acetyltransferase: pta (KW076_01000).
(2) Acetyl phosphate <=> Acetate. ATP + Acetate <=> ADP + Acetyl phosphate (R00315, EC 2.7.2.1). Catalysed by acetate kinase: KW076_01005.

Further reactions
* Oxaloacetate <=> (S)-Malate. (S)-Malate + NAD+ <=> Oxaloacetate + NADH + H+ (R00342, EC 1.1.1.37). Catalysed by malate dehydrogenase: KW076_01495.
* Phosphoenolpyruvate => Pyruvate. ATP + Pyruvate <=> ADP + Phosphoenolpyruvate (R00200, EC 2.7.1.40). Catalysed by pyruvate kinase: KW076_06410, pyk (KW076_08515).
* Acetate <=> Acetyl adenylate. ATP + Acetate <=> Diphosphate + Acetyl adenylate (R00316, EC 6.2.1.1). Catalysed by acetyl-CoA synthetase: KW076_00445, acs (KW076_00730), acs (KW076_04905), KW076_12385.
* Acetyl adenylate <=> Acetyl-CoA. Acetyl adenylate + CoA <=> AMP + Acetyl-CoA (R00236, EC 6.2.1.1). Catalysed by acetyl-CoA synthetase: KW076_00445, acs, KW076_12385.
* Acetyl-CoA => Acetoacetyl-CoA. 2 Acetyl-CoA <=> CoA + Acetoacetyl-CoA (R00238, EC 2.3.1.9). Catalysed by acetyl-CoA C-acetyltransferase: KW076_03650, KW076_03680, KW076_08175, KW076_10485.
* Acetyl-CoA => (S)-Malate. (S)-Malate + CoA <=> Acetyl-CoA + H2O + Glyoxylate (R00472, EC 2.3.3.9). Catalysed by malate synthase: aceB (KW076_04130).
* Pyruvate => Oxaloacetate. ATP + Pyruvate + HCO3- <=> ADP + Orthophosphate + Oxaloacetate (R00344, EC 6.4.1.1). Catalysed by pyruvate carboxylase: KW076_07105.
* Pyruvate => Acetate. Pyruvate + Ubiquinone + H2O <=> Acetate + Ubiquinol + CO2 (R03145, EC 1.2.5.1). Catalysed by pyruvate dehydrogenase (quinone): poxB (KW076_00540).
* Acetate <=> Acetyl-CoA. Succinyl-CoA + Acetate <=> Acetyl-CoA + Succinate (R10343, EC 2.8.3.18). Catalysed by succinyl-CoA:acetate CoA-transferase: KW076_06050.
* Acetyl-CoA => Malonyl-CoA. ATP + Acetyl-CoA + HCO3- <=> ADP + Orthophosphate + Malonyl-CoA (R00742, EC 6.4.1.2). Catalysed by acetyl-CoA/propionyl-CoA/long-chain acyl-CoA carboxylase, biotin carboxylase, biotin carboxyl carrier protein: KW076_04435, KW076_11455.
* Acetyl-CoA => alpha-Isopropylmalate. alpha-Isopropylmalate + CoA <=> Acetyl-CoA + 3-Methyl-2-oxobutanoic acid + H2O (R01213, EC 2.3.3.13). Catalysed by 2-isopropylmalate synthase: leuA (KW076_07905).
* Phosphoenolpyruvate => Pyruvate. Nucleoside triphosphate + Pyruvate <=> NDP + Phosphoenolpyruvate (R02320, EC 2.7.1.40). Catalysed by pyruvate kinase: KW076_06410, pyk.
* Oxaloacetate <=> Phosphoenolpyruvate. GTP + Oxaloacetate <=> GDP + Phosphoenolpyruvate + CO2 (R00431, EC 4.1.1.32). Catalysed by phosphoenolpyruvate carboxykinase (GTP): KW076_00175.
* Oxaloacetate <=> Phosphoenolpyruvate. ITP + Oxaloacetate <=> IDP + Phosphoenolpyruvate + CO2 (R00726, EC 4.1.1.32). Catalysed by phosphoenolpyruvate carboxykinase (GTP): KW076_00175.
* (S)-Malate <=> Fumarate. (S)-Malate <=> Fumarate + H2O (R01082, EC 4.2.1.2). Catalysed by fumarate hydratase, class II: KW076_11820.
* (S)-Malate <=> Oxaloacetate. (S)-Malate + FAD <=> Oxaloacetate + FADH2 (R01257, EC 1.1.5.4). Catalysed by malate dehydrogenase (quinone): KW076_10055.
* Acetaldehyde <=> Acetate. Acetaldehyde + NAD+ + H2O <=> Acetate + NADH + H+ (R00710, EC 1.2.1.3). Catalysed by aldehyde dehydrogenase (NAD+): KW076_01415.
* Acetaldehyde <=> Acetate. Acetaldehyde + NADP+ + H2O <=> Acetate + NADPH + H+ (R00711, EC 1.2.1.-). Catalysed by aldehyde dehydrogenase: KW076_02865.
* Ethanol <=> Acetaldehyde. Ethanol + NAD+ <=> Acetaldehyde + NADH + H+ (R00754, EC 1.1.1.1). Catalysed by alcohol dehydrogenase, propanol-preferring: adhP (KW076_02870), KW076_04465.

Compounds on the reference map, across all species
Pyruvate; Acetyl-CoA; Acetate; Oxaloacetate; Succinate; Formate; Thiamin diphosphate; Phosphoenolpyruvate; Malonyl-CoA; Acetaldehyde; Fumarate; (S)-Malate; (S)-Lactate; Acetyl phosphate; (R)-Lactate; Acetoacetyl-CoA; (S)-Lactaldehyde; Ethanol; Methylglyoxal; (R)-Lactaldehyde; (R)-2-Hydroxybutane-1,2,4-tricarboxylate; (R)-2-Ethylmalate; alpha-Isopropylmalate; Acetylenedicarboxylate; (R)-S-Lactoylglutathione; 2-Hydroxyethylenedicarboxylate; 2-(alpha-Hydroxyethyl)thiamine diphosphate; Acetyl adenylate; 2-Propylmalate; Enzyme N6-(lipoyl)lysine; Enzyme N6-(dihydrolipoyl)lysine; [Dihydrolipoyllysine-residue acetyltransferase] S-acetyldihydrolipoyllysine

Modules complete in this genome
* Phosphate acetyltransferase-acetate kinase pathway, acetyl-CoA => acetate (M00579)
* Pyruvate oxidation, pyruvate => acetyl-CoA (M00307)

Related pathways
* Glycolysis / Gluconeogenesis; Citrate cycle (TCA cycle); Fatty acid biosynthesis; Alanine, aspartate and glutamate metabolism; Glycine, serine and threonine metabolism; Valine, leucine and isoleucine biosynthesis; Lysine biosynthesis; Glyoxylate and dicarboxylate metabolism; Propanoate metabolism; Butanoate metabolism; Nicotinate and nicotinamide metabolism
